L-tyrosine biosynthesis in Vibrio aerogenes CECT 7868

Class: Amino-acid biosynthesis. Proteins placed by automatic annotation (unreviewed entries).

Sub-pathway: (4-hydroxyphenyl)pyruvate from prephenate (NAD(+) route)
Step 1 of 1: prephenate dehydrogenase (EC 1.3.1.12); chorismate mutase (EC 5.4.99.5). Genes: tyrA (VA7868_01523, A0A1M5Y731)
  prephenate + NAD(+) = 3-(4-hydroxyphenyl)pyruvate + CO2 + NADH [RHEA:13869]
  chorismate = prephenate [RHEA:13897]
